RrC17807_p1 targets
Raphanus raphanistrum, PlantRegMap

Method: promoter scan with the factor's binding motif, no further support

Genes with the motif in their promoter (834):
RrC10015_p1 RrC10019_p1 RrC1005_p1 RrC1005_p2 RrC10090_p1 RrC10101_p1 RrC1013_p6 RrC1016_p4 RrC10173_p1 RrC10177_p1 RrC1017_p4 RrC10185_p2 RrC1020_p2 RrC1024_p2 RrC1025_p4 RrC10288_p1 RrC10316_p1 RrC1035_p3 RrC10390_p1 RrC10404_p2 RrC1042_p3 RrC10438_p2 RrC10450_p1 RrC10542_p2 RrC10550_p1
RrC1061_p6 RrC10630_p1 RrC10647_p1 RrC1064_p3 RrC1064_p4 RrC10654_p1 RrC1071_p2 RrC1078_p8 RrC1086_p2 RrC10896_p3 RrC1092_p3 RrC1093_p3 RrC10958_p1 RrC10_p3 RrC1100_p3 RrC11044_p1 RrC1108_p3 RrC11096_p1 RrC1113_p4 RrC1114_p3 RrC1115_p4 RrC11196_p1 RrC11200_p2 RrC1137_p2 RrC11388_p1
RrC11415_p2 RrC11431_p1 RrC11449_p2 RrC11454_p2 RrC11471_p1 RrC11510_p1 RrC11530_p1 RrC11552_p1 RrC11557_p1 RrC1156_p6 RrC11615_p1 RrC11624_p1 RrC11628_p1 RrC11658_p1 RrC1168_p1 RrC11700_p1 RrC11700_p2 RrC1171_p1 RrC11741_p2 RrC1180_p3 RrC1182_p1 RrC11868_p1 RrC11885_p2 RrC11971_p1 RrC11_p12
RrC12000_p1 RrC1200_p5 RrC12029_p1 RrC1206_p4 RrC1217_p6 RrC12181_p1 RrC12216_p1 RrC12310_p1 RrC12312_p1 RrC12321_p1 RrC12384_p2 RrC123_p9 RrC12415_p1 RrC124_p9 RrC12512_p1 RrC1252_p3 RrC12608_p1 RrC12665_p1 RrC1266_p6 RrC1283_p5 RrC12843_p2 RrC12864_p1 RrC1289_p2 RrC1289_p3 RrC1295_p2
RrC1301_p4 RrC13073_p2 RrC130_p4 RrC1313_p4 RrC13149_p2 RrC1318_p3 RrC131_p1 RrC1326_p3 RrC1328_p6 RrC13304_p1 RrC13322_p1 RrC1336_p2 RrC13378_p1 RrC1348_p1 RrC1351_p6 RrC13529_p1 RrC1357_p2 RrC135_p5 RrC13682_p3 RrC136_p9 RrC1371_p3 RrC1379_p2 RrC1389_p3 RrC13904_p1 RrC13928_p1
RrC14034_p1 RrC1406_p5 RrC1407_p4 RrC1407_p5 RrC1412_p2 RrC14141_p1 RrC14191_p2 RrC14225_p1 RrC14285_p1 RrC1431_p3 RrC1435_p4 RrC14432_p2 RrC1446_p2 RrC1459_p5 RrC145_p1 RrC14652_p1 RrC14656_p2 RrC146_p10 RrC1472_p1 RrC1476_p5 RrC14893_p1 RrC148_p7 RrC1491_p5 RrC14959_p1 RrC1497_p1
RrC1498_p5 RrC1503_p5 RrC15209_p1 RrC1526_p3 RrC1528_p3 RrC15351_p1 RrC1537_p1 RrC15487_p1 RrC1553_p3 RrC15582_p1 RrC15589_p1 RrC15596_p1 RrC1559_p3 RrC15601_p1 RrC1561_p3 RrC15676_p1 RrC1574_p3 RrC15765_p2 RrC15776_p1 RrC1579_p2 RrC157_p6 RrC1580_p4 RrC1583_p1 RrC15939_p2 RrC1602_p4
RrC1605_p2 RrC16073_p1 RrC16076_p1 RrC1615_p4 RrC16256_p1 RrC16370_p1 RrC16487_p2 RrC16491_p1 RrC1654_p3 RrC16566_p1 RrC1659_p4 RrC1663_p2 RrC16682_p1 RrC1668_p7 RrC16709_p1 RrC16729_p1 RrC16779_p2 RrC1677_p5 RrC16793_p1 RrC1686_p6 RrC16966_p1 RrC16999_p1 RrC169_p11 RrC17019_p1 RrC1701_p2
RrC17048_p1 RrC17090_p1 RrC17157_p1 RrC1718_p1 RrC1721_p6 RrC172_p7 RrC17354_p1 RrC173_p3 RrC17419_p1 RrC174_p4 RrC17518_p2 RrC1756_p1 RrC1756_p2 RrC176_p7 RrC17860_p1 RrC1787_p5 RrC178_p9 RrC17951_p1 RrC1804_p7 RrC1805_p4 RrC18086_p1 RrC1821_p1 RrC1822_p1 RrC18255_p2 RrC1825_p2
RrC1837_p1 RrC1837_p2 RrC183_p6 RrC18423_p1 RrC1855_p2 RrC187_p6 RrC18862_p1 RrC18878_p1 RrC18922_p1 RrC18963_p2 RrC1897_p5 RrC19006_p1 RrC1905_p2 RrC1909_p1 RrC190_p8 RrC1915_p1 RrC1922_p4 RrC1924_p3 RrC1937_p3 RrC19435_p2 RrC195_p1 RrC196_p8 RrC19800_p2 RrC1980_p7 RrC199_p15
RrC1_p13 RrC1_p21 RrC1_p22 RrC1_p8 RrC20098_p1 RrC200_p5 RrC20104_p1 RrC2010_p4 RrC20208_p2 RrC20390_p1 RrC2039_p1 RrC2053_p3 RrC20668_p1 RrC2075_p5 RrC20804_p1 RrC20864_p1 RrC2090_p5 RrC2092_p3 RrC2097_p2 RrC209_p4 RrC21035_p1 RrC2107_p9 RrC2108_p4 RrC2114_p2 RrC2118_p3
RrC211_p4 RrC21224_p2 RrC21253_p1 RrC21319_p1 RrC21327_p1 RrC2137_p4 RrC21383_p1 RrC21389_p1 RrC213_p3 RrC21450_p1 RrC2146_p1 RrC214_p6 RrC21502_p1 RrC2150_p1 RrC2154_p2 RrC21587_p1 RrC21645_p1 RrC2174_p2 RrC21817_p1 RrC2181_p6 RrC21936_p1 RrC21973_p1 RrC2213_p2 RrC2218_p3 RrC22240_p1
RrC22322_p1 RrC2232_p2 RrC2241_p4 RrC22442_p1 RrC2244_p2 RrC2245_p1 RrC2249_p3 RrC22500_p1 RrC2266_p2 RrC2267_p1 RrC22732_p1 RrC22734_p1 RrC2283_p3 RrC22858_p1 RrC228_p9 RrC22913_p1 RrC2292_p5 RrC22_p12 RrC22_p2 RrC230_p1 RrC230_p7 RrC234_p6 RrC23580_p1 RrC2363_p5 RrC2373_p2
RrC2373_p3 RrC23803_p1 RrC2401_p3 RrC24042_p1 RrC24288_p1 RrC2430_p2 RrC2445_p5 RrC245_p1 RrC2461_p1 RrC2473_p3 RrC247_p1 RrC247_p8 RrC2481_p3 RrC24928_p1 RrC251_p2 RrC2521_p2 RrC25252_p1 RrC25258_p1 RrC252_p2 RrC25316_p1 RrC25318_p1 RrC2536_p3 RrC2540_p1 RrC2544_p1 RrC25550_p1
RrC25570_p1 RrC2560_p1 RrC2560_p3 RrC2568_p1 RrC25694_p1 RrC257_p1 RrC26004_p1 RrC2600_p2 RrC2600_p6 RrC2605_p1 RrC2613_p2 RrC2615_p3 RrC2644_p2 RrC2649_p1 RrC26516_p1 RrC26613_p1 RrC2661_p1 RrC2671_p3 RrC26860_p1 RrC2688_p1 RrC269_p2 RrC269_p3 RrC270_p3 RrC2712_p2 RrC27131_p1
RrC2713_p5 RrC2715_p1 RrC27214_p1 RrC27260_p1 RrC272_p2 RrC2736_p2 RrC27608_p1 RrC2763_p4 RrC27695_p1 RrC27727_p1 RrC27749_p1 RrC2779_p2 RrC2788_p2 RrC2790_p2 RrC2818_p2 RrC28291_p1 RrC28373_p1 RrC28424_p1 RrC2850_p5 RrC2872_p1 RrC28815_p1 RrC2881_p2 RrC28_p12 RrC2909_p5 RrC29242_p1
RrC2929_p1 RrC292_p5 RrC2931_p2 RrC2944_p3 RrC2946_p1 RrC29517_p1 RrC29588_p1 RrC29639_p1 RrC296_p2 RrC29948_p1 RrC29972_p1 RrC299_p3 RrC299_p4 RrC2_p2 RrC3015_p3 RrC30333_p1 RrC304_p3 RrC30516_p1 RrC3075_p1 RrC30783_p1 RrC310_p2 RrC31353_p1 RrC3139_p2 RrC314_p10 RrC3154_p2
RrC31751_p1 RrC3191_p3 RrC3213_p6 RrC324_p1 RrC32694_p1 RrC32754_p1 RrC3285_p3 RrC3286_p1 RrC32_p5 RrC3309_p1 RrC3309_p2 RrC3314_p1 RrC33177_p1 RrC3346_p3 RrC3368_p1 RrC33_p4 RrC3428_p3 RrC342_p6 RrC34301_p1 RrC3430_p4 RrC3482_p3 RrC353_p2 RrC3540_p2 RrC3540_p3 RrC3548_p1
RrC35638_p1 RrC358_p2 RrC36009_p1 RrC3618_p1 RrC3633_p1 RrC3643_p1 RrC365_p13 RrC3668_p2 RrC3672_p4 RrC36_p3 RrC370_p2 RrC3720_p2 RrC3733_p1 RrC37384_p1 RrC3752_p4 RrC3757_p1 RrC376_p4 RrC377_p6 RrC3796_p3 RrC3804_p4 RrC3808_p1 RrC380_p10 RrC380_p9 RrC38182_p1 RrC3826_p3
RrC3840_p1 RrC384_p2 RrC3852_p2 RrC38572_p1 RrC38660_p1 RrC3872_p1 RrC3894_p2 RrC38_p6 RrC3902_p3 RrC3908_p6 RrC39386_p1 RrC3960_p1 RrC3962_p2 RrC3974_p3 RrC3983_p1 RrC398_p5 RrC3999_p3 RrC399_p3 RrC39_p6 RrC3_p2 RrC4022_p1 RrC4022_p2 RrC4022_p4 RrC40357_p1 RrC4039_p3
RrC4074_p1 RrC4082_p3 RrC4086_p1 RrC40946_p1 RrC4096_p3 RrC4097_p1 RrC41194_p1 RrC411_p2 RrC4126_p4 RrC413_p7 RrC4151_p4 RrC4193_p1 RrC4193_p3 RrC4200_p1 RrC4226_p2 RrC42274_p1 RrC426_p1 RrC4285_p2 RrC4289_p3 RrC4292_p1 RrC4292_p2 RrC429_p1 RrC4300_p2 RrC4309_p1 RrC4346_p3
RrC435_p5 RrC4372_p2 RrC4379_p3 RrC4395_p5 RrC439_p5 RrC4431_p3 RrC4488_p2 RrC4499_p3 RrC44_p3 RrC4501_p1 RrC4505_p2 RrC45076_p1 RrC4526_p2 RrC4526_p3 RrC4527_p2 RrC4541_p4 RrC4549_p3 RrC4573_p1 RrC4584_p4 RrC46028_p1 RrC460_p4 RrC4620_p1 RrC4658_p1 RrC4665_p2 RrC468_p2
RrC4692_p1 RrC4697_p2 RrC469_p2 RrC46_p3 RrC4731_p1 RrC4753_p2 RrC47_p8 RrC4823_p2 RrC4824_p3 RrC4842_p2 RrC4849_p1 RrC487_p4 RrC488_p3 RrC4905_p3 RrC49101_p1 RrC4934_p1 RrC493_p4 RrC4945_p2 RrC4958_p5 RrC497_p1 RrC498_p3 RrC4995_p1 RrC499_p4 RrC4_p23 RrC4_p24
RrC5001_p4 RrC500_p3 RrC5021_p1 RrC5060_p3 RrC5062_p1 RrC5063_p2 RrC506_p5 RrC5084_p1 RrC508_p6 RrC510_p2 RrC5113_p1 RrC51_p1 RrC5200_p1 RrC5213_p1 RrC5233_p1 RrC5253_p1 RrC528_p6 RrC5316_p1 RrC535_p5 RrC5362_p1 RrC5365_p4 RrC538_p4 RrC546_p1 RrC5475_p2 RrC547_p3
RrC5485_p1 RrC5504_p1 RrC5504_p2 RrC5540_p4 RrC5545_p2 RrC5561_p3 RrC5582_p1 RrC5595_p3 RrC5599_p1 RrC55_p3 RrC55_p4 RrC56176_p1 RrC561_p4 RrC5642_p3 RrC565_p6 RrC565_p7 RrC567_p4 RrC568_p2 RrC56_p4 RrC56_p5 RrC573_p4 RrC5740_p1 RrC5744_p1 RrC5756_p4 RrC576_p3
RrC5781_p1 RrC5788_p3 RrC5811_p1 RrC581_p3 RrC5826_p3 RrC5830_p2 RrC5839_p1 RrC5839_p4 RrC5854_p2 RrC585_p4 RrC591_p10 RrC5935_p2 RrC595_p5 RrC595_p6 RrC6010_p2 RrC6026_p2 RrC6051_p3 RrC6051_p4 RrC605_p4 RrC6065_p2 RrC6071_p1 RrC6071_p2 RrC6079_p1 RrC6098_p2 RrC6187_p1
RrC6204_p3 RrC6232_p1 RrC6259_p2 RrC6265_p1 RrC6274_p1 RrC628_p6 RrC630_p7 RrC6339_p1 RrC63447_p1 RrC6347_p1 RrC6355_p1 RrC636_p4 RrC6448_p1 RrC6453_p2 RrC6497_p1 RrC6508_p4 RrC6528_p2 RrC6533_p1 RrC6537_p1 RrC653_p3 RrC6542_p3 RrC6568_p2 RrC657_p2 RrC6606_p1 RrC660_p4
RrC660_p6 RrC6610_p3 RrC6639_p1 RrC6683_p2 RrC6691_p2 RrC669_p3 RrC6759_p3 RrC677_p3 RrC6855_p3 RrC6856_p3 RrC685_p6 RrC6872_p2 RrC687_p4 RrC689_p6 RrC6915_p1 RrC6937_p1 RrC6947_p1 RrC6947_p3 RrC694_p2 RrC6975_p1 RrC6979_p1 RrC7024_p1 RrC7036_p2 RrC708_p1 RrC708_p2
RrC70_p4 RrC70_p5 RrC711_p2 RrC7181_p1 RrC7205_p3 RrC724_p1 RrC7255_p1 RrC725_p2 RrC7265_p1 RrC726_p1 RrC7303_p3 RrC7304_p2 RrC7336_p1 RrC7346_p1 RrC7346_p2 RrC735_p7 RrC736_p1 RrC7380_p2 RrC73_p7 RrC7511_p2 RrC7516_p2 RrC7525_p2 RrC7542_p1 RrC7581_p1 RrC7582_p1
RrC7611_p1 RrC763_p2 RrC7650_p2 RrC7654_p1 RrC765_p1 RrC7671_p1 RrC7698_p1 RrC7765_p2 RrC7765_p3 RrC7770_p3 RrC7779_p2 RrC781_p2 RrC7837_p2 RrC783_p2 RrC784_p1 RrC7852_p4 RrC7884_p1 RrC7921_p1 RrC793_p2 RrC7941_p2 RrC7941_p3 RrC797_p4 RrC797_p6 RrC7981_p1 RrC8016_p1
RrC802_p2 RrC8057_p2 RrC8093_p1 RrC80_p4 RrC8128_p2 RrC8179_p1 RrC8224_p1 RrC823_p5 RrC8259_p1 RrC8278_p2 RrC8307_p1 RrC8323_p2 RrC8355_p1 RrC8378_p3 RrC8397_p2 RrC8443_p1 RrC8465_p3 RrC8522_p2 RrC852_p6 RrC854_p4 RrC8581_p2 RrC859_p5 RrC8682_p1 RrC86_p15 RrC86_p8
RrC8707_p2 RrC8723_p2 RrC8729_p1 RrC8755_p1 RrC8824_p2 RrC884_p3 RrC886_p3 RrC8905_p2 RrC8905_p3 RrC8908_p1 RrC891_p5 RrC891_p6 RrC893_p2 RrC8983_p2 RrC901_p1 RrC9026_p4 RrC908_p7 RrC909_p1 RrC909_p2 RrC9123_p2 RrC9124_p2 RrC912_p4 RrC919_p1 RrC9201_p2 RrC9205_p3
RrC9212_p2 RrC921_p4 RrC9242_p1 RrC9298_p1 RrC9317_p1 RrC9389_p1 RrC9430_p2 RrC947_p4 RrC951_p5 RrC953_p3 RrC9598_p1 RrC961_p5 RrC962_p2 RrC963_p2 RrC9653_p1 RrC9672_p2 RrC969_p9 RrC973_p4 RrC973_p5 RrC9783_p1 RrC97_p6 RrC9847_p1 RrC9857_p1 RrC986_p1 RrC9883_p1
RrC9898_p1 RrC9903_p2 RrC9906_p2 RrC990_p5 RrC9911_p1 RrC9935_p1 RrC996_p3 RrC9_p12 RrC9_p7
